Organism: Pedobacter westerhofensis. Proteins placed by automatic annotation (unreviewed entries).

Sub-pathway: 5,6,7,8-tetrahydrofolate from 7,8-dihydrofolate
Step 1 of 1: dihydrofolate reductase (EC 1.5.1.3). Genes: SAMN06265348_109254 (A0A521EWW8)
  (6S)-5,6,7,8-tetrahydrofolate + NADP(+) = 7,8-dihydrofolate + NADPH + H(+) [RHEA:15009]

Not placed at a step:
Other members. Genes: SAMN06265348_107171 (A0A521E932)

Pathway: tetrahydrofolate biosynthesis (cofactor biosynthesis) in Pedobacter westerhofensis.
